MapMan bin: Protein homeostasis > proteolysis > metallopeptidase activities > aminopeptidase activities > M18-class aspartyl aminopeptidase (DAP)
Species: Capsicum annuum
Database: MapMan bin assignment (PLAZA 5.0)
Identifier: 19.4.5.6.4
Parent bin: Protein homeostasis > proteolysis > metallopeptidase activities > aminopeptidase activities

Genes assigned to this bin (3):
- CAN.G352.33
- CAN.G730.16
- CAN.G1513.2
